Flp/Tad pili in Novosphingobium resinovorum SA1

Genome GCF_001742225.1 (Alphaproteobacteria); 10 of 12 orthologous groups present.

- CpaA, Flp/Tad pilus assembly peptidase CpaA/TadV (COG4960): BES08_RS08255 (WP_069709197.1, 236 aa)
- CpaB, Flp/Tad pilus assembly protein CpaB/RcpC (COG3745): BES08_RS08260 (WP_008830345.1, 335 aa), BES08_RS20600 (WP_036527886.1, 313 aa)
- CpaC, Flp/Tad pilus assembly secretin CpaC/RcpA (COG4964): BES08_RS08265 (WP_197524439.1, 507 aa), BES08_RS20595 (WP_036527884.1, 405 aa)
- CpaE, Flp/Tad pilus assembly ATPase CpaE/TadZ, contains N-terminal REC/TadZ_N domain (COG4963): BES08_RS08275 (WP_069708069.1, 422 aa), BES08_RS20590 (WP_036527881.1, 388 aa)
- CpaF, Flp/Tad pilus assembly ATPase CpaF/TadA (COG4962): BES08_RS04385 (WP_008833474.1, 502 aa), BES08_RS06090 (WP_069709160.1, 332 aa), BES08_RS09880 (WP_231957941.1, 329 aa), BES08_RS14315 (WP_069709273.1, 326 aa), BES08_RS20585 (WP_036527879.1, 450 aa), BES08_RS23995 (WP_024899161.1, 330 aa), BES08_RS30420 (WP_069710393.1, 322 aa)
- Flp, Flp/Tad pilus pilin protein Flp (COG3847): BES08_RS02230 (WP_008829679.1, 62 aa), BES08_RS20560 (WP_036527985.1, 58 aa)
- TadB, Flp/Tad pilus assembly platform protein TadB (COG4965): BES08_RS08280 (WP_008830341.1, 323 aa), BES08_RS20580 (WP_036527876.1, 300 aa)
- TadC, Flp/Tad pilus assembly platform protein TadC (COG2064): BES08_RS08285 (WP_008830340.1, 337 aa), BES08_RS20575 (WP_036527874.1, 303 aa)
- TadD, Flp/Tad pilus assembly pilotin TadD, contains TPR repeats (COG5010): BES08_RS09705 (WP_231957940.1, 666 aa), BES08_RS13000 (WP_069708552.1, 1174 aa), BES08_RS20570 (WP_036527872.1, 227 aa)
- TadE, Flp/Tad pilus assembly protein TadE/TadG (TadG includes C-terminal von Willebrand factor A (vWFA) domain) (COG4961): BES08_RS02840 (WP_008832172.1, 196 aa), BES08_RS02845 (WP_008832171.1, 221 aa)
Not found in this genome: RcpB (COG6008), TadF (COG6007)
